MAP3K7
Organism: Homo sapiens

Predicted complexes listed under this subunit:
- MAP3K7, TAB1, TAB3, TAB2 [hu.MAP3]
- MAP3K7, NR3C2, CARNMT1, LENG9 [hu.MAP]
- MAP3K7, TAB1, ALMS1, MGME1, AARSD1, TRIM45 [hu.MAP2]
- MAP3K7, UBOX5, ABL1, TAB1, TAB3, TAB2, EMILIN1 [hu.MAP3]
- RNF113A, MAP3K7, NR3C2, TAB1, SARM1, CARNMT1, LENG9, TAB2, DTL [hu.MAP]
- MAP3K7, NR3C2, ZBTB25, TAB1, CARNMT1, TAB3, DCANP1, LENG9, TAB2 [hu.MAP3]
- RNF113A, MAP3K7, NR3C2, ZBTB25, SARM1, CARNMT1, LENG9, CNTLN, DTL [hu.MAP]
- MAP3K7, PPFIA3, UBOX5, TAB1, TAX1BP1, CEP57, TAB3, TAB2, EMILIN1 [hu.MAP2]
- RNF113A, MAP3K7, NR3C2, ZBTB25, SFTPD, TAB1, CARNMT1, TAB3, DCANP1, LENG9, TAB2 [hu.MAP3]
- RNF113A, MAP3K7, NR3C2, ZBTB25, SFTPD, TAB1, CARNMT1, TAB3, ZBTB2, DCANP1, LENG9, TAB2, ANGPTL2 [hu.MAP3]